Phosphatidylethanolamine biosynthesis in Massilia arenae

Class: Phospholipid metabolism. Proteins placed by automatic annotation (unreviewed entries).

Sub-pathway: phosphatidylethanolamine from CDP-diacylglycerol
Step 2 of 2: phosphatidylserine decarboxylase (EC 4.1.1.65). Genes: psd (FVD38_09610, A0A5C7FV93)
  a 1,2-diacyl-sn-glycero-3-phospho-L-serine + H(+) = a 1,2-diacyl-sn-glycero-3-phosphoethanolamine + CO2 [RHEA:20828]
